# Glycolysis / Gluconeogenesis - Pseudomonas tructae
KEGG pathway ptk00010
Organism: Pseudomonas tructae (Prokaryotes > Bacteria > other Gammaproteobacteria > Pseudomonas)
Derived from the reference map by orthology, which does not show that the pathway is active here.
Class: Metabolism > Carbohydrate metabolism

[Gluconeogenesis, oxaloacetate => fructose-6P (module M00003, complete in this genome)]
Step 1: Oxaloacetate => Phosphoenolpyruvate. ATP + Oxaloacetate <=> ADP + Phosphoenolpyruvate + CO2 (R00341, EC 4.1.1.49). Catalysed by phosphoenolpyruvate carboxykinase (ATP): EXN22_00095.
Step 2: Phosphoenolpyruvate <=> 2-Phospho-D-glycerate. 2-Phospho-D-glycerate <=> Phosphoenolpyruvate + H2O (R00658, EC 4.2.1.11). Catalysed by enolase 1/2/3: EXN22_07510.
Step 3: 2-Phospho-D-glycerate <=> 3-Phospho-D-glycerate (R01518, EC 5.4.2.12). Catalysed by 2,3-bisphosphoglycerate-independent phosphoglycerate mutase: EXN22_03210.
Step 4: 3-Phospho-D-glycerate <=> 3-Phospho-D-glyceroyl phosphate. ATP + 3-Phospho-D-glycerate <=> ADP + 3-Phospho-D-glyceroyl phosphate (R01512, EC 2.7.2.3). Catalysed by phosphoglycerate kinase: EXN22_03670.
Step 5: 3-Phospho-D-glyceroyl phosphate <=> D-Glyceraldehyde 3-phosphate. D-Glyceraldehyde 3-phosphate + Orthophosphate + NAD+ <=> 3-Phospho-D-glyceroyl phosphate + NADH + H+ (R01061, EC 1.2.1.12). Catalysed by glyceraldehyde 3-phosphate dehydrogenase (phosphorylating): gap (EXN22_06690), EXN22_18845.
Step 6: D-Glyceraldehyde 3-phosphate <=> Glycerone phosphate (R01015, EC 5.3.1.1). Catalysed by triosephosphate isomerase (TIM): EXN22_23855.
Step 7: Glycerone phosphate + D-Glyceraldehyde 3-phosphate <=> D-Fructose 1,6-bisphosphate. D-Fructose 1,6-bisphosphate <=> Glycerone phosphate + D-Glyceraldehyde 3-phosphate (R01068, EC 4.1.2.13). Catalysed by fructose-bisphosphate aldolase, class II: fba (EXN22_03685).
Step 8: D-Fructose 1,6-bisphosphate => D-Fructose 6-phosphate. D-Fructose 1,6-bisphosphate + H2O <=> D-Fructose 6-phosphate + Orthophosphate (R00762, EC 3.1.3.11). Catalysed by fructose-1,6-bisphosphatase I: EXN22_03280.

[Pyruvate oxidation, pyruvate => acetyl-CoA (module M00307, complete in this genome)]
Step 1: Pyruvate + Thiamin diphosphate => 2-(alpha-Hydroxyethyl)thiamine diphosphate. Pyruvate + Thiamin diphosphate <=> 2-(alpha-Hydroxyethyl)thiamine diphosphate + CO2 (R00014, EC 1.2.4.1). Catalysed by pyruvate dehydrogenase E1 component: aceE (EXN22_25545), mdeB (EXN22_22800).
Step 2: 2-(alpha-Hydroxyethyl)thiamine diphosphate + Enzyme N6-(lipoyl)lysine <=> [Dihydrolipoyllysine-residue acetyltransferase] S-acetyldihydrolipoyllysine + Thiamin diphosphate (R03270, EC 1.2.4.1). Catalysed by pyruvate dehydrogenase E1 component: aceE, mdeB.
Step 3: [Dihydrolipoyllysine-residue acetyltransferase] S-acetyldihydrolipoyllysine <=> Acetyl-CoA + Enzyme N6-(dihydrolipoyl)lysine. Acetyl-CoA + Enzyme N6-(dihydrolipoyl)lysine <=> CoA + [Dihydrolipoyllysine-residue acetyltransferase] S-acetyldihydrolipoyllysine (R02569, EC 2.3.1.12). Catalysed by pyruvate dehydrogenase E2 component (dihydrolipoyllysine-residue acetyltransferase): aceF (EXN22_25550).
Alternative to steps 1-3: Pyruvate => Acetyl-CoA. Pyruvate + CoA + NAD+ <=> Acetyl-CoA + CO2 + NADH + H+ (R00209, EC 1.2.1.104). Catalysed by pyruvate dehydrogenase E1 component: aceE, mdeB; dihydrolipoyl dehydrogenase: lpdA (EXN22_01345), lpdA (EXN22_09010), lpdA (EXN22_09990); pyruvate dehydrogenase E2 component (dihydrolipoyllysine-residue acetyltransferase): aceF.
Step 4: Enzyme N6-(dihydrolipoyl)lysine <=> Enzyme N6-(lipoyl)lysine. Enzyme N6-(dihydrolipoyl)lysine + NAD+ <=> Enzyme N6-(lipoyl)lysine + NADH + H+ (R07618, EC 1.8.1.4). Catalysed by dihydrolipoyl dehydrogenase: lpdA.

[Glycolysis (Embden-Meyerhof pathway), glucose => pyruvate (module M00001, partly present)]
Step 1: alpha-D-Glucose => alpha-D-Glucose 6-phosphate. ATP + alpha-D-Glucose <=> ADP + alpha-D-Glucose 6-phosphate (R01786, EC 2.7.1.2). Catalysed by glucokinase: EXN22_06700.
Step 2: alpha-D-Glucose 6-phosphate <=> D-Fructose 6-phosphate (R13199, EC 5.3.1.9). Catalysed by glucose-6-phosphate isomerase: EXN22_23770; glucose-6-phosphate isomerase, archaeal: EXN22_24505.
Step 3: D-Fructose 6-phosphate => D-Fructose 1,6-bisphosphate. Reaction R00756 or R05805. No gene is listed for this step.
Step 4: D-Fructose 1,6-bisphosphate <=> Glycerone phosphate + D-Glyceraldehyde 3-phosphate. Reaction R01068 (fba), as in step 7 of module M00003.
Step 5: Glycerone phosphate <=> D-Glyceraldehyde 3-phosphate. Reaction R01015 (EXN22_23855), as in step 6 of module M00003.
Step 6: D-Glyceraldehyde 3-phosphate <=> 3-Phospho-D-glyceroyl phosphate. Reaction R01061 (gap, EXN22_18845), as in step 5 of module M00003.
Step 7: 3-Phospho-D-glyceroyl phosphate <=> 3-Phospho-D-glycerate. Reaction R01512 (EXN22_03670), as in step 4 of module M00003.
Step 8: 3-Phospho-D-glycerate <=> 2-Phospho-D-glycerate. Reaction R01518 (EXN22_03210), as in step 3 of module M00003.
Step 9: 2-Phospho-D-glycerate <=> Phosphoenolpyruvate. Reaction R00658 (EXN22_07510), as in step 2 of module M00003.
Step 10: Phosphoenolpyruvate => Pyruvate. ATP + Pyruvate <=> ADP + Phosphoenolpyruvate (R00200, EC 2.7.1.40). Catalysed by pyruvate kinase: pyk (EXN22_09520), pyk (EXN22_22350).

[Further reactions]
beta-D-Glucose => beta-D-Glucose 6-phosphate. ATP + beta-D-Glucose <=> ADP + beta-D-Glucose 6-phosphate (R01600, EC 2.7.1.2). Catalysed by glucokinase: EXN22_06700.
alpha-D-Glucose 6-phosphate <=> beta-D-Glucose 6-phosphate (R02739, EC 5.1.3.15, 5.3.1.9). Catalysed by glucose-6-phosphate 1-epimerase: EXN22_01150; glucose-6-phosphate isomerase: EXN22_23770; glucose-6-phosphate isomerase, archaeal: EXN22_24505.
alpha-D-Glucose 6-phosphate <=> beta-D-Fructose 6-phosphate (R02740, EC 5.3.1.9). Catalysed by glucose-6-phosphate isomerase: EXN22_23770; glucose-6-phosphate isomerase, archaeal: EXN22_24505.
D-Glyceraldehyde 3-phosphate => 3-Phospho-D-glycerate. D-Glyceraldehyde 3-phosphate + NADP+ + H2O <=> 3-Phospho-D-glycerate + NADPH + H+ (R01058, EC 1.2.1.9). Catalysed by glyceraldehyde-3-phosphate dehydrogenase (NADP+): EXN22_15055.
Pyruvate <=> Phosphoenolpyruvate. ATP + Pyruvate + H2O <=> AMP + Phosphoenolpyruvate + Orthophosphate (R00199, EC 2.7.9.2). Catalysed by pyruvate, water dikinase: EXN22_19350.
Acetyl-CoA => Acetate. ATP + Acetate + CoA <=> ADP + Acetyl-CoA + Orthophosphate (R00229, EC 6.2.1.13). Catalysed by acetate---CoA ligase (ADP-forming): EXN22_14860.
Acetate => Acetyl-CoA. ATP + Acetate + CoA <=> AMP + Diphosphate + Acetyl-CoA (R00235, EC 6.2.1.1). Catalysed by acetyl-CoA synthetase: acs (EXN22_08855), EXN22_10445, acs (EXN22_23775).
Acetaldehyde <=> Acetate. Acetaldehyde + NAD+ + H2O <=> Acetate + NADH + H+ (R00710, EC 1.2.1.3). Catalysed by aldehyde dehydrogenase (NAD+): EXN22_14845.
Acetaldehyde <=> Acetate. Acetaldehyde + NADP+ + H2O <=> Acetate + NADPH + H+ (R00711, EC 1.2.1.-). Catalysed by aldehyde dehydrogenase: EXN22_24375.
Ethanol <=> Acetaldehyde. Ethanol + NAD+ <=> Acetaldehyde + NADH + H+ (R00754, EC 1.1.1.1). Catalysed by S-(hydroxymethyl)glutathione dehydrogenase / alcohol dehydrogenase: EXN22_07535; alcohol dehydrogenase: yiaY (EXN22_13420).
D-Glucose 1-phosphate <=> alpha-D-Glucose 6-phosphate (R00959, EC 5.4.2.2). Catalysed by phosphoglucomutase: EXN22_13265; phosphomannomutase / phosphoglucomutase: EXN22_00895.

[Modules complete in this genome]
Glycolysis, core module involving three-carbon compounds (M00002)
Gluconeogenesis, oxaloacetate => fructose-6P (M00003)
Pyruvate oxidation, pyruvate => acetyl-CoA (M00307)
